A KEGG organism pathway
Organism: Capnocytophaga leadbetteri (Prokaryotes > Bacteria > Bacteroidota > Capnocytophaga)
Derived from the reference map by orthology, which does not show that the pathway is active here.

## Reaction sequence 1
Step 1: Acetyl-[acyl-carrier protein] + Malonyl-[acyl-carrier protein] => Acetoacetyl-[acp]. Acetyl-[acyl-carrier protein] + Malonyl-[acyl-carrier protein] <=> Acetoacetyl-[acp] + CO2 + Acyl-carrier protein (R04355, EC 2.3.1.179, 2.3.1.41). Catalysed by 3-oxoacyl-[acyl-carrier-protein] synthase I: CGC53_04440, CGC53_05305; 3-oxoacyl-[acyl-carrier-protein] synthase II: fabF (CGC53_03585), CGC53_04675.
Step 2: Acetoacetyl-[acp] <=> (3R)-3-Hydroxybutanoyl-[acyl-carrier protein]. (3R)-3-Hydroxybutanoyl-[acyl-carrier protein] + NADP+ <=> Acetoacetyl-[acp] + NADPH + H+ (R04533, EC 1.1.1.100). Catalysed by 3-oxoacyl-[acyl-carrier protein] reductase: CGC53_04975, fabG (CGC53_08910).
Step 3: (3R)-3-Hydroxybutanoyl-[acyl-carrier protein] <=> But-2-enoyl-[acyl-carrier protein]. (3R)-3-Hydroxybutanoyl-[acyl-carrier protein] <=> But-2-enoyl-[acyl-carrier protein] + H2O (R04428, EC 4.2.1.59). Catalysed by 3-hydroxyacyl-[acyl-carrier-protein] dehydratase: CGC53_01755; UDP-3-O-[3-hydroxymyristoyl] N-acetylglucosamine deacetylase / 3-hydroxyacyl-[acyl-carrier-protein] dehydratase: CGC53_02420.
Step 4: But-2-enoyl-[acyl-carrier protein] <=> Butyryl-[acp]. Butyryl-[acp] + NAD+ <=> But-2-enoyl-[acyl-carrier protein] + NADH + H+ (R04429, EC 1.3.1.9). Catalysed by enoyl-[acyl-carrier protein] reductase I: CGC53_08800; enoyl-[acyl-carrier protein] reductase II: CGC53_10625. Alternatively: Butyryl-[acp] + NADP+ <=> But-2-enoyl-[acyl-carrier protein] + NADPH + H+ (R04430, EC 1.3.1.10). Catalysed by enoyl-[acyl-carrier protein] reductase I: CGC53_08800.
Step 5: Butyryl-[acp] + Malonyl-[acyl-carrier protein] => 3-Oxohexanoyl-[acp]. Butyryl-[acp] + Malonyl-[acyl-carrier protein] <=> 3-Oxohexanoyl-[acp] + CO2 + Acyl-carrier protein (R04952, EC 2.3.1.179, 2.3.1.41). Catalysed by 3-oxoacyl-[acyl-carrier-protein] synthase I: CGC53_04440, CGC53_05305; 3-oxoacyl-[acyl-carrier-protein] synthase II: fabF, CGC53_04675.
Step 6: 3-Oxohexanoyl-[acp] <=> (3R)-3-Hydroxyhexanoyl-[acyl-carrier protein]. (3R)-3-Hydroxyhexanoyl-[acyl-carrier protein] + NADP+ <=> 3-Oxohexanoyl-[acp] + NADPH + H+ (R04953, EC 1.1.1.100). Catalysed by 3-oxoacyl-[acyl-carrier protein] reductase: CGC53_04975, fabG.
Step 7: (3R)-3-Hydroxyhexanoyl-[acyl-carrier protein] <=> trans-Hex-2-enoyl-[acp]. (3R)-3-Hydroxyhexanoyl-[acyl-carrier protein] <=> trans-Hex-2-enoyl-[acp] + H2O (R04954, EC 4.2.1.59). Catalysed by 3-hydroxyacyl-[acyl-carrier-protein] dehydratase: CGC53_01755; UDP-3-O-[3-hydroxymyristoyl] N-acetylglucosamine deacetylase / 3-hydroxyacyl-[acyl-carrier-protein] dehydratase: CGC53_02420.
Step 8: trans-Hex-2-enoyl-[acp] <=> Hexanoyl-[acp]. Hexanoyl-[acp] + NAD+ <=> trans-Hex-2-enoyl-[acp] + NADH + H+ (R04955, EC 1.3.1.9). Catalysed by enoyl-[acyl-carrier protein] reductase I: CGC53_08800; enoyl-[acyl-carrier protein] reductase II: CGC53_10625. Alternatively: Hexanoyl-[acp] + NADP+ <=> trans-Hex-2-enoyl-[acp] + NADPH + H+ (R04956, EC 1.3.1.10). Catalysed by enoyl-[acyl-carrier protein] reductase I: CGC53_08800.
Step 9: Hexanoyl-[acp] + Malonyl-[acyl-carrier protein] => 3-Oxooctanoyl-[acp]. Hexanoyl-[acp] + Malonyl-[acyl-carrier protein] <=> 3-Oxooctanoyl-[acp] + CO2 + Acyl-carrier protein (R04957, EC 2.3.1.179, 2.3.1.41). Catalysed by 3-oxoacyl-[acyl-carrier-protein] synthase I: CGC53_04440, CGC53_05305; 3-oxoacyl-[acyl-carrier-protein] synthase II: fabF, CGC53_04675.
Step 10: 3-Oxooctanoyl-[acp] <=> (3R)-3-Hydroxyoctanoyl-[acyl-carrier protein]. (3R)-3-Hydroxyoctanoyl-[acyl-carrier protein] + NADP+ <=> 3-Oxooctanoyl-[acp] + NADPH + H+ (R04536, EC 1.1.1.100). Catalysed by 3-oxoacyl-[acyl-carrier protein] reductase: CGC53_04975, fabG.
Step 11: (3R)-3-Hydroxyoctanoyl-[acyl-carrier protein] <=> trans-Oct-2-enoyl-[acp]. (3R)-3-Hydroxyoctanoyl-[acyl-carrier protein] <=> trans-Oct-2-enoyl-[acp] + H2O (R04537, EC 4.2.1.59). Catalysed by 3-hydroxyacyl-[acyl-carrier-protein] dehydratase: CGC53_01755; UDP-3-O-[3-hydroxymyristoyl] N-acetylglucosamine deacetylase / 3-hydroxyacyl-[acyl-carrier-protein] dehydratase: CGC53_02420.
Step 12: trans-Oct-2-enoyl-[acp] <=> Octanoyl-[acp]. Octanoyl-[acp] + NAD+ <=> trans-Oct-2-enoyl-[acp] + NADH + H+ (R04958, EC 1.3.1.9). Catalysed by enoyl-[acyl-carrier protein] reductase I: CGC53_08800; enoyl-[acyl-carrier protein] reductase II: CGC53_10625. Alternatively: Octanoyl-[acp] + NADP+ <=> trans-Oct-2-enoyl-[acp] + NADPH + H+ (R04959, EC 1.3.1.10). Catalysed by enoyl-[acyl-carrier protein] reductase I: CGC53_08800.
Step 13: Octanoyl-[acp] + Malonyl-[acyl-carrier protein] => 3-Oxodecanoyl-[acp]. Octanoyl-[acp] + Malonyl-[acyl-carrier protein] <=> 3-Oxodecanoyl-[acp] + CO2 + Acyl-carrier protein (R04960, EC 2.3.1.179, 2.3.1.41). Catalysed by 3-oxoacyl-[acyl-carrier-protein] synthase I: CGC53_04440, CGC53_05305; 3-oxoacyl-[acyl-carrier-protein] synthase II: fabF, CGC53_04675.
Step 14: 3-Oxodecanoyl-[acp] <=> (3R)-3-Hydroxydecanoyl-[acyl-carrier protein]. (3R)-3-Hydroxydecanoyl-[acyl-carrier protein] + NADP+ <=> 3-Oxodecanoyl-[acp] + NADPH (R04534, EC 1.1.1.100). Catalysed by 3-oxoacyl-[acyl-carrier protein] reductase: CGC53_04975, fabG.
Step 15: (3R)-3-Hydroxydecanoyl-[acyl-carrier protein] <=> trans-Dec-2-enoyl-[acp]. (3R)-3-Hydroxydecanoyl-[acyl-carrier protein] <=> trans-Dec-2-enoyl-[acp] + H2O (R04535, EC 4.2.1.59). Catalysed by 3-hydroxyacyl-[acyl-carrier-protein] dehydratase: CGC53_01755; UDP-3-O-[3-hydroxymyristoyl] N-acetylglucosamine deacetylase / 3-hydroxyacyl-[acyl-carrier-protein] dehydratase: CGC53_02420.
Step 16: trans-Dec-2-enoyl-[acp] <=> Decanoyl-[acp]. Decanoyl-[acp] + NAD+ <=> trans-Dec-2-enoyl-[acp] + NADH + H+ (R04961, EC 1.3.1.9). Catalysed by enoyl-[acyl-carrier protein] reductase I: CGC53_08800; enoyl-[acyl-carrier protein] reductase II: CGC53_10625. Alternatively: Decanoyl-[acp] + NADP+ <=> trans-Dec-2-enoyl-[acp] + NADPH + H+ (R04962, EC 1.3.1.10). Catalysed by enoyl-[acyl-carrier protein] reductase I: CGC53_08800.
Step 17: Decanoyl-[acp] + Malonyl-[acyl-carrier protein] => 3-Oxododecanoyl-[acp]. Decanoyl-[acp] + Malonyl-[acyl-carrier protein] <=> 3-Oxododecanoyl-[acp] + CO2 + Acyl-carrier protein (R04963, EC 2.3.1.179, 2.3.1.41). Catalysed by 3-oxoacyl-[acyl-carrier-protein] synthase I: CGC53_04440, CGC53_05305; 3-oxoacyl-[acyl-carrier-protein] synthase II: fabF, CGC53_04675.
Step 18: 3-Oxododecanoyl-[acp] <=> (3R)-3-Hydroxydodecanoyl-[acyl-carrier protein]. (3R)-3-Hydroxydodecanoyl-[acyl-carrier protein] + NADP+ <=> 3-Oxododecanoyl-[acp] + NADPH + H+ (R04964, EC 1.1.1.100). Catalysed by 3-oxoacyl-[acyl-carrier protein] reductase: CGC53_04975, fabG.
Step 19: (3R)-3-Hydroxydodecanoyl-[acyl-carrier protein] <=> trans-Dodec-2-enoyl-[acp]. (3R)-3-Hydroxydodecanoyl-[acyl-carrier protein] <=> trans-Dodec-2-enoyl-[acp] + H2O (R04965, EC 4.2.1.59). Catalysed by 3-hydroxyacyl-[acyl-carrier-protein] dehydratase: CGC53_01755; UDP-3-O-[3-hydroxymyristoyl] N-acetylglucosamine deacetylase / 3-hydroxyacyl-[acyl-carrier-protein] dehydratase: CGC53_02420.
Step 20: trans-Dodec-2-enoyl-[acp] <=> Dodecanoyl-[acyl-carrier protein]. Dodecanoyl-[acyl-carrier protein] + NAD+ <=> trans-Dodec-2-enoyl-[acp] + NADH + H+ (R04724, EC 1.3.1.9). Catalysed by enoyl-[acyl-carrier protein] reductase I: CGC53_08800; enoyl-[acyl-carrier protein] reductase II: CGC53_10625. Alternatively: Dodecanoyl-[acyl-carrier protein] + NADP+ <=> trans-Dodec-2-enoyl-[acp] + NADPH + H+ (R04725, EC 1.3.1.10). Catalysed by enoyl-[acyl-carrier protein] reductase I: CGC53_08800.
Step 21: Dodecanoyl-[acyl-carrier protein] + Malonyl-[acyl-carrier protein] => 3-Oxotetradecanoyl-[acp]. Dodecanoyl-[acyl-carrier protein] + Malonyl-[acyl-carrier protein] <=> 3-Oxotetradecanoyl-[acp] + CO2 + Acyl-carrier protein (R04726, EC 2.3.1.179, 2.3.1.41). Catalysed by 3-oxoacyl-[acyl-carrier-protein] synthase I: CGC53_04440, CGC53_05305; 3-oxoacyl-[acyl-carrier-protein] synthase II: fabF, CGC53_04675.
Step 22: 3-Oxotetradecanoyl-[acp] <=> (3R)-3-Hydroxytetradecanoyl-[acyl-carrier protein]. (3R)-3-Hydroxytetradecanoyl-[acyl-carrier protein] + NADP+ <=> 3-Oxotetradecanoyl-[acp] + NADPH + H+ (R04566, EC 1.1.1.100). Catalysed by 3-oxoacyl-[acyl-carrier protein] reductase: CGC53_04975, fabG.
Step 23: (3R)-3-Hydroxytetradecanoyl-[acyl-carrier protein] <=> trans-Tetradec-2-enoyl-[acp]. (3R)-3-Hydroxytetradecanoyl-[acyl-carrier protein] <=> trans-Tetradec-2-enoyl-[acp] + H2O (R04568, EC 4.2.1.59). Catalysed by 3-hydroxyacyl-[acyl-carrier-protein] dehydratase: CGC53_01755; UDP-3-O-[3-hydroxymyristoyl] N-acetylglucosamine deacetylase / 3-hydroxyacyl-[acyl-carrier-protein] dehydratase: CGC53_02420.
Step 24: trans-Tetradec-2-enoyl-[acp] <=> Tetradecanoyl-[acp]. Tetradecanoyl-[acp] + NAD+ <=> trans-Tetradec-2-enoyl-[acp] + NADH + H+ (R04966, EC 1.3.1.9). Catalysed by enoyl-[acyl-carrier protein] reductase I: CGC53_08800; enoyl-[acyl-carrier protein] reductase II: CGC53_10625. Alternatively: Tetradecanoyl-[acp] + NADP+ <=> trans-Tetradec-2-enoyl-[acp] + NADPH + H+ (R04967, EC 1.3.1.10). Catalysed by enoyl-[acyl-carrier protein] reductase I: CGC53_08800.
Step 25: Tetradecanoyl-[acp] + Malonyl-[acyl-carrier protein] => 3-Oxohexadecanoyl-[acp]. Tetradecanoyl-[acp] + Malonyl-[acyl-carrier protein] <=> 3-Oxohexadecanoyl-[acp] + CO2 + Acyl-carrier protein (R04968, EC 2.3.1.179, 2.3.1.41). Catalysed by 3-oxoacyl-[acyl-carrier-protein] synthase I: CGC53_04440, CGC53_05305; 3-oxoacyl-[acyl-carrier-protein] synthase II: fabF, CGC53_04675.
Step 26: 3-Oxohexadecanoyl-[acp] <=> (3R)-3-Hydroxypalmitoyl-[acyl-carrier protein]. (3R)-3-Hydroxypalmitoyl-[acyl-carrier protein] + NADP+ <=> 3-Oxohexadecanoyl-[acp] + NADPH + H+ (R04543, EC 1.1.1.100). Catalysed by 3-oxoacyl-[acyl-carrier protein] reductase: CGC53_04975, fabG.
Step 27: (3R)-3-Hydroxypalmitoyl-[acyl-carrier protein] <=> trans-Hexadec-2-enoyl-[acp]. (3R)-3-Hydroxypalmitoyl-[acyl-carrier protein] <=> trans-Hexadec-2-enoyl-[acp] + H2O (R04544, EC 4.2.1.59). Catalysed by 3-hydroxyacyl-[acyl-carrier-protein] dehydratase: CGC53_01755; UDP-3-O-[3-hydroxymyristoyl] N-acetylglucosamine deacetylase / 3-hydroxyacyl-[acyl-carrier-protein] dehydratase: CGC53_02420.
Step 28: trans-Hexadec-2-enoyl-[acp] <=> Hexadecanoyl-[acp]. Hexadecanoyl-[acp] + NAD+ <=> trans-Hexadec-2-enoyl-[acp] + NADH + H+ (R04969, EC 1.3.1.9). Catalysed by enoyl-[acyl-carrier protein] reductase I: CGC53_08800; enoyl-[acyl-carrier protein] reductase II: CGC53_10625. Alternatively: Hexadecanoyl-[acp] + NADP+ <=> trans-Hexadec-2-enoyl-[acp] + NADPH + H+ (R04970, EC 1.3.1.10). Catalysed by enoyl-[acyl-carrier protein] reductase I: CGC53_08800.

## Reaction sequence 2 (genes listed for only part of it)
Step 1: Acetyl-CoA <=> Malonyl-CoA. ATP + Acetyl-CoA + HCO3- <=> ADP + Orthophosphate + Malonyl-CoA (R00742, EC 6.4.1.2). Catalysed by acetyl-CoA carboxylase, biotin carboxylase subunit: accC (CGC53_08600); acetyl-CoA carboxylase carboxyl transferase subunit alpha: CGC53_08855; acetyl-CoA carboxylase carboxyl transferase subunit beta: CGC53_04600; acetyl-CoA carboxylase biotin carboxyl carrier protein: accB (CGC53_08595).
Step 2: Malonyl-CoA => Malonyl-[acyl-carrier protein]. Malonyl-CoA + Acyl-carrier protein <=> CoA + Malonyl-[acyl-carrier protein] (R01626, EC 2.3.1.39). Catalysed by [acyl-carrier-protein] S-malonyltransferase: fabD (CGC53_08890).
Step 3: From the substrate of step 1: Acetyl-CoA => Acetyl-[acyl-carrier protein]. Reaction R01624. No gene is listed for this step.
Step 4: Acetyl-[acyl-carrier protein] + Malonyl-[acyl-carrier protein] => Acetoacetyl-[acp]. Reaction R04355 (CGC53_04440, CGC53_05305, fabF, CGC53_04675), as in step 1 of reaction sequence 1.
  Alternative to steps 3-4: Acetyl-CoA + Malonyl-[acyl-carrier protein] => Acetoacetyl-[acp]. Acetyl-CoA + Malonyl-[acyl-carrier protein] <=> Acetoacetyl-[acp] + CoA + CO2 (R10707, EC 2.3.1.180). Catalysed by 3-oxoacyl-[acyl-carrier-protein] synthase III: CGC53_07805, CGC53_08590.

## Further reactions
  Hexadecanoic acid => Palmitoyl-CoA. ATP + Hexadecanoic acid + CoA <=> AMP + Palmitoyl-CoA + Diphosphate (R01280, EC 6.2.1.3). Catalysed by long-chain-fatty-acid---CoA ligase: CGC53_02160, CGC53_08655.
  Acyl-[acyl-carrier protein] + Malonyl-[acyl-carrier protein] => 3-Oxoacyl-[acyl-carrier protein]. Acyl-[acyl-carrier protein] + Malonyl-[acyl-carrier protein] <=> 3-Oxoacyl-[acyl-carrier protein] + CO2 + Acyl-carrier protein (R02768, EC 2.3.1.179, 2.3.1.41). Catalysed by 3-oxoacyl-[acyl-carrier-protein] synthase I: CGC53_04440, CGC53_05305; 3-oxoacyl-[acyl-carrier-protein] synthase II: fabF, CGC53_04675.
  3-Oxoacyl-[acyl-carrier protein] <=> (3R)-3-Hydroxyacyl-[acyl-carrier protein]. (3R)-3-Hydroxyacyl-[acyl-carrier protein] + NADP+ <=> 3-Oxoacyl-[acyl-carrier protein] + NADPH + H+ (R02767, EC 1.1.1.100). Catalysed by 3-oxoacyl-[acyl-carrier protein] reductase: CGC53_04975, fabG.
  (3R)-3-Hydroxyacyl-[acyl-carrier protein] <=> trans-2,3-Dehydroacyl-[acyl-carrier protein]. (3R)-3-Hydroxyacyl-[acyl-carrier protein] <=> trans-2,3-Dehydroacyl-[acyl-carrier protein] + H2O (R10208, EC 4.2.1.59). Catalysed by 3-hydroxyacyl-[acyl-carrier-protein] dehydratase: CGC53_01755; UDP-3-O-[3-hydroxymyristoyl] N-acetylglucosamine deacetylase / 3-hydroxyacyl-[acyl-carrier-protein] dehydratase: CGC53_02420.
  trans-2,3-Dehydroacyl-[acyl-carrier protein] <=> Acyl-[acyl-carrier protein]. Acyl-[acyl-carrier protein] + NAD+ <=> trans-2,3-Dehydroacyl-[acyl-carrier protein] + NADH + H+ (R01403, EC 1.3.1.9). Catalysed by enoyl-[acyl-carrier protein] reductase I: CGC53_08800; enoyl-[acyl-carrier protein] reductase II: CGC53_10625.
  trans-2,3-Dehydroacyl-[acyl-carrier protein] <=> Acyl-[acyl-carrier protein]. Acyl-[acyl-carrier protein] + NADP+ <=> trans-2,3-Dehydroacyl-[acyl-carrier protein] + NADPH + H+ (R01404, EC 1.3.1.10). Catalysed by enoyl-[acyl-carrier protein] reductase I: CGC53_08800.
  Hexadecanoyl-[acp] + Malonyl-[acyl-carrier protein] => 3-Oxostearoyl-[acp]. Hexadecanoyl-[acp] + Malonyl-[acyl-carrier protein] <=> 3-Oxostearoyl-[acp] + Acyl-carrier protein + CO2 (R07762, EC 2.3.1.179, 2.3.1.41). Catalysed by 3-oxoacyl-[acyl-carrier-protein] synthase I: CGC53_04440, CGC53_05305; 3-oxoacyl-[acyl-carrier-protein] synthase II: fabF, CGC53_04675.
  3-Oxostearoyl-[acp] <=> (3R)-3-Hydroxyoctadecanoyl-[acyl-carrier protein]. 3-Oxostearoyl-[acp] + NADPH + H+ <=> (3R)-3-Hydroxyoctadecanoyl-[acyl-carrier protein] + NADP+ (R07763, EC 1.1.1.100). Catalysed by 3-oxoacyl-[acyl-carrier protein] reductase: CGC53_04975, fabG.
  (3R)-3-Hydroxyoctadecanoyl-[acyl-carrier protein] <=> (2E)-Octadecenoyl-[acp]. (3R)-3-Hydroxyoctadecanoyl-[acyl-carrier protein] <=> (2E)-Octadecenoyl-[acp] + H2O (R07764, EC 2.3.1.-, 4.2.1.-). Catalysed by 3-hydroxyacyl-[acyl-carrier-protein] dehydratase: CGC53_01755.
  (2E)-Octadecenoyl-[acp] <=> Octadecanoyl-[acyl-carrier protein]. (2E)-Octadecenoyl-[acp] + NADH + H+ <=> Octadecanoyl-[acyl-carrier protein] + NAD+ (R07765, EC 1.3.1.9). Catalysed by enoyl-[acyl-carrier protein] reductase I: CGC53_08800; enoyl-[acyl-carrier protein] reductase II: CGC53_10625.
  Long-chain fatty acid => Long-chain acyl-CoA. ATP + Long-chain fatty acid + CoA <=> AMP + Diphosphate + Long-chain acyl-CoA (R00390, EC 6.2.1.3). Catalysed by long-chain-fatty-acid---CoA ligase: CGC53_02160, CGC53_08655.

## Other genes on the map
  CGC53_03590: acyl carrier protein [K02078]
  CGC53_04670: acyl carrier protein [K02078]
  CGC53_07060: acyl carrier protein [K02078]

This pathway is Fatty acid biosynthesis - Capnocytophaga leadbetteri.
KEGG pathway clk00061
Class: Metabolism > Lipid metabolism

## Modules complete in this genome
  beta-Oxidation, acyl-CoA synthesis (M00086)
  Fatty acid biosynthesis, initiation (M00082)
  Fatty acid biosynthesis, elongation (M00083)
